UMP biosynthesis via salvage pathway in Pseudomonas endophytica

Class: Pyrimidine metabolism. Proteins placed by automatic annotation (unreviewed entries).

Sub-pathway: UMP from uracil
Step 1 of 1: uracil phosphoribosyltransferase (EC 2.4.2.9). Genes: upp (AQS70_02400, A0A0Q0X025)
  UMP + diphosphate = 5-phospho-alpha-D-ribose 1-diphosphate + uracil [RHEA:13017]
